Organism: Cloacibacillus porcorum CL-84 T, genome GCF_001701045.1 (Synergistota); 10 of 11 orthologous groups of one pathway present.

- MurA, UDP-N-acetylglucosamine enolpyruvyl transferase (COG0766; EC 2.5.1.7): BED41_RS08005 (WP_066744700.1, 426 aa)
  phosphoenolpyruvate + UDP-N-acetyl-alpha-D-glucosamine = UDP-N-acetyl-3-O-(1-carboxyvinyl)-alpha-D-glucosamine + phosphate
- MurB, UDP-N-acetylmuramate dehydrogenase (COG0812; 1.3.1.98): BED41_RS07555 (WP_066744538.1, 293 aa)
  UDP-N-acetyl-alpha-D-muramate + NADP(+) = UDP-N-acetyl-3-O-(1-carboxyvinyl)-alpha-D-glucosamine + NADPH + H(+)
- MurC, UDP-N-acetylmuramate-alanine ligase (COG0773; EC 6.3.2.8): BED41_RS07550 (WP_066744536.1, 473 aa)
  UDP-N-acetyl-alpha-D-muramate + L-alanine + ATP = UDP-N-acetyl-alpha-D-muramoyl-L-alanine + ADP + phosphate + H(+)
- MurD, UDP-N-acetylmuramoylalanine-D-glutamate ligase (COG0771; EC 6.3.2.9): BED41_RS07535 (WP_229712436.1, 454 aa)
  UDP-N-acetyl-alpha-D-muramoyl-L-alanine + D-glutamate + ATP = UDP-N-acetyl-alpha-D-muramoyl-L-alanyl-D-glutamate + ADP + phosphate + H(+)
- MurE, UDP-N-acetylmuramyl tripeptide synthase (COG0769; EC 6.3.2.13): BED41_RS07520 (WP_066744529.1, 500 aa)
  UDP-N-acetyl-alpha-D-muramoyl-L-alanyl-D-glutamate + meso-2,6-diaminopimelate + ATP = UDP-N-acetyl-alpha-D-muramoyl-L-alanyl-gamma-D-glutamyl-meso-2,6-diaminopimelate + ADP + phosphate + H(+)
- MurF, UDP-N-acetylmuramyl pentapeptide synthase (COG0770; EC 6.3.2.10): BED41_RS07525 (WP_066744531.1, 463 aa)
  UDP-N-acetyl-alpha-D-muramoyl-L-alanyl-gamma-D-glutamyl-L-lysine + D-alanyl-D-alanine + ATP = UDP-N-acetyl-alpha-D-muramoyl-L-alanyl-gamma-D-glutamyl-L-lysyl-D-alanyl-D-alanine + ADP + phosphate + H(+)
- Rfe, UDP-N-acetylmuramyl pentapeptide phosphotransferase/UDP-N-acetylglucosamine-1-phosphate transferase (COG0472; EC 2.7.8.13): BED41_RS07530 (WP_066744532.1, 323 aa), BED41_RS08015 (WP_066744702.1, 296 aa)
  UDP-N-acetyl-alpha-D-muramoyl-L-alanyl-gamma-D-glutamyl-L-lysyl-D-alanyl-D-alanine + di-trans,octa-cis-undecaprenyl phosphate = Mur2Ac(oyl-L-Ala-gamma-D-Glu-L-Lys-D-Ala-D-Ala)-di-trans,octa-cis-undecaprenyl diphosphate + UMP
- MurG, UDP-N-acetylglucosamine:LPS N-acetylglucosamine transferase (COG0707; EC 2.4.1.227): BED41_RS00860 (WP_066741874.1, 369 aa), BED41_RS07545 (WP_066744534.1, 357 aa)
  Mur2Ac(oyl-L-Ala-gamma-D-Glu-L-Lys-D-Ala-D-Ala)-di-trans,octa-cis-undecaprenyl diphosphate + UDP-N-acetyl-alpha-D-glucosamine = beta-D-GlcNAc-(1->4)-Mur2Ac(oyl-L-Ala-gamma-D-Glu-L-Lys-D-Ala-D-Ala)-di-trans,octa-cis-undecaprenyl diphosphate + UDP + H(+)
- DdlA, D-alanine-D-alanine ligase (COG1181; EC 6.3.2.4): BED41_RS07015 (WP_066744379.1, 312 aa)
  2 D-alanine + ATP = D-alanyl-D-alanine + ADP + phosphate + H(+)
- Alr, Alanine racemase (COG0787; EC 5.1.1.1): BED41_RS04060 (WP_066743352.1, 384 aa), BED41_RS11990 (WP_066746595.1, 384 aa)
  L-alanine = D-alanine
Not found in this genome: MurI (COG0796)

Pathway or system: Mureine biosynthesis.
